Protein modification > cysteine disulfide formation > mitochondrion > sulfhydryl oxidase (ERV1)
Elaeis guineensis, MapMan bin assignment (PLAZA 5.0)

Identifier: 18.12.3.1
Parent bin: Protein modification > cysteine disulfide formation > mitochondrion

Genes assigned to this bin (2):
- p5.00_sc00988_p0003
- p5.00_sc00239_p0015
